NAD(+) biosynthesis in Pseudoxanthomonas dokdonensis

Class: Cofactor biosynthesis. Proteins placed by automatic annotation (unreviewed entries).

Sub-pathway: nicotinate D-ribonucleotide from nicotinate
Step 1 of 1: nicotinate phosphoribosyltransferase (EC 6.3.4.21). Genes: pncB (ABB29_09365, A0A0R0CV93)
  5-phospho-alpha-D-ribose 1-diphosphate + nicotinate + ATP + H2O = nicotinate beta-D-ribonucleotide + ADP + phosphate + diphosphate [RHEA:36163]

Sub-pathway: quinolinate from L-kynurenine
Step 1 of 3: kynurenine 3-monooxygenase (EC 1.14.13.9). Genes: kmo (ABB29_06105, A0A0R0CXV0)
  L-kynurenine + NADPH + O2 + H(+) = 3-hydroxy-L-kynurenine + NADP(+) + H2O [RHEA:20545]
Step 2 of 3: kynureninase (EC 3.7.1.3). Genes: kynU (ABB29_06100, A0A0R0CZ25)
  3-hydroxy-L-kynurenine + H2O = 3-hydroxyanthranilate + L-alanine + H(+) [RHEA:25143]
  L-kynurenine + H2O = anthranilate + L-alanine + H(+) [RHEA:16813]
Step 3 of 3: 3-hydroxyanthranilate 3,4-dioxygenase (EC 1.13.11.6). Genes: nbaC (ABB29_06085, A0A0R0CM42)
  3-hydroxyanthranilate + O2 = (2Z,4Z)-2-amino-3-carboxymuconate 6-semialdehyde [RHEA:17953]

Sub-pathway: nicotinate D-ribonucleotide from quinolinate
Step 1 of 1: nicotinate-nucleotide diphosphorylase (carboxylating) (EC 2.4.2.19). Genes: ABB29_12285 (A0A0R0CI61)
  nicotinate beta-D-ribonucleotide + CO2 + diphosphate = quinolinate + 5-phospho-alpha-D-ribose 1-diphosphate + 2 H(+) [RHEA:12733]

Sub-pathway: deamido-NAD(+) from nicotinate D-ribonucleotide
Step 1 of 1: nicotinate-nucleotide adenylyltransferase (EC 2.7.7.18). Genes: nadD (ABB29_11560, A0A0R0CVP3)
  nicotinate beta-D-ribonucleotide + ATP + H(+) = deamido-NAD(+) + diphosphate [RHEA:22860]

Sub-pathway: NAD(+) from deamido-NAD(+) (L-Gln route)
Step 1 of 1: NAD(+) synthase (glutamine-hydrolyzing) (EC 6.3.5.1). Genes: nadE (ABB29_06890, A0A0R0CJD5)
  deamido-NAD(+) + L-glutamine + ATP + H2O = L-glutamate + AMP + diphosphate + NAD(+) + H(+) [RHEA:24384]
